GMP biosynthesis via salvage pathway in Methylocella tundrae

Class: Purine metabolism. Proteins placed by automatic annotation (unreviewed entries).

Sub-pathway: GMP from guanine
Step 1 of 1: hypoxanthine phosphoribosyltransferase (EC 2.4.2.8); xanthine phosphoribosyltransferase (EC 2.4.2.22). Genes: gpt (MPC4_50065, A0A8B6M9R9)
  GMP + diphosphate = guanine + 5-phospho-alpha-D-ribose 1-diphosphate [RHEA:25424]
  IMP + diphosphate = hypoxanthine + 5-phospho-alpha-D-ribose 1-diphosphate [RHEA:17973]
  XMP + diphosphate = xanthine + 5-phospho-alpha-D-ribose 1-diphosphate [RHEA:10800]
